One subsystem of AGORA2 Klebsiella michiganensis 10 5250, a genome-scale metabolic model of Klebsiella michiganensis 10 5250, version 2.01: 9 reactions and 9 genes.
Reactions are grouped by the subsystem they have in other AGORA2 strains.

1. 4-amino-5-hydroxymethyl-2-methylpyrimidine synthetase
   5-amino-1-(5-phospho-D-ribosyl)imidazole + H2O => 4-Amino-5-hydroxymethyl-2-methylpyrimidine + glycolaldehyde + 0.5 O2 + phosphate  (cytoplasm)
   Genes: Klebsiella_michiganensis_10_5250__.RAST.CDS.3667
   MetaNetX MNXR80464

2. hydroxymethylpyrimidine kinase (ATP), EC 2.7.1.49
   4-Amino-5-hydroxymethyl-2-methylpyrimidine + ATP => 4-Amino-2-methyl-5-phosphomethylpyrimidine + ADP + H+  (cytoplasm)
   Genes: Klebsiella_michiganensis_10_5250__.RAST.CDS.1566
   MetaNetX MNXR2985

3. phosphomethylpyrimidine kinase, EC 2.7.4.7
   4-Amino-2-methyl-5-phosphomethylpyrimidine + ATP => 2-Methyl-4-amino-5-hydroxymethylpyrimidine diphosphate + ADP  (cytoplasm)
   Genes: Klebsiella_michiganensis_10_5250__.RAST.CDS.1566
   MetaNetX MNXR69768

4. thiamine-phosphate diphosphorylase, EC 2.5.1.3
   2-Methyl-4-amino-5-hydroxymethylpyrimidine diphosphate + 4-Methyl-5-(2-phosphoethyl)-thiazole + H+ => Diphosphate + Thiamin monophosphate  (cytoplasm)
   Genes: Klebsiella_michiganensis_10_5250__.RAST.CDS.3666
   MetaNetX MNXR55960

5. thiamine-phosphate kinase, EC 2.7.4.16
   ATP + Thiamin monophosphate => ADP + Thiamine diphosphate  (cytoplasm)
   Genes: Klebsiella_michiganensis_10_5250__.RAST.CDS.4653

6. 4-amino-2-methyl-5-phosphomethylpyrimidine synthetase
   5-amino-1-(5-phospho-D-ribosyl)imidazole + H2O + NAD+ => 4-Amino-2-methyl-5-phosphomethylpyrimidine + 2 Formate + 3 H+ + NADH  (cytoplasm)
   MetaNetX MNXR68362

7. hydroxyethylthiazole kinase, EC 2.7.1.50
   4-Methyl-5-(2-hydroxyethyl)-thiazole + ATP => 4-Methyl-5-(2-phosphoethyl)-thiazole + ADP + H+  (cytoplasm)
   Genes: Klebsiella_michiganensis_10_5250__.RAST.CDS.1567
   MetaNetX MNXR2946

8. thiazole phosphate synthesis
   ATP + L-cysteine + 1-deoxy-D-xylulose 5-phosphate + L-tyrosine => 4-Hydroxy-benzyl alcohol + 4-Methyl-5-(2-phosphoethyl)-thiazole + L-alanine + AMP + CO2 + H2O + H+ + Diphosphate  (cytoplasm)
   Genes: unknown genes and Klebsiella_michiganensis_10_5250__.RAST.CDS.3663 and unknown gene and Klebsiella_michiganensis_10_5250__.RAST.CDS.3665 and Klebsiella_michiganensis_10_5250__.RAST.CDS.3664
   MetaNetX MNXR69971

9. thiamine kinase, EC 2.7.1.89
   ATP + Thiamin => ADP + H+ + Thiamin monophosphate  (cytoplasm)
   Genes: Klebsiella_michiganensis_10_5250__.RAST.CDS.5570

Subsystem: Thiamine metabolism